Myo-inositol degradation into D-glucuronate in Tuber aestivum

Class: Polyol metabolism. Proteins placed by automatic annotation (unreviewed entries).

Sub-pathway: D-glucuronate from myo-inositol
Step 1 of 1: inositol oxygenase (EC 1.13.99.1). Genes: GSTUAT00002778001 (A0A292Q2J9)
  myo-inositol + O2 = D-glucuronate + H2O + H(+) [RHEA:23696]
